Reactions with no subsystem in Faecalibaculum rodentium Alo17
Subsystem of EMBL GEMs Faecalibaculum rodentium Alo17, a genome-scale metabolic model of Faecalibaculum rodentium Alo17. It holds 13 reactions and 11 genes.

1. Alcohol dehydrogenase (propanol) (ALCD3), EC 1.1.1.202
   NAD+ + 1-Propanol ⇌ H+ + NADH + Propanal  (cytosol)
   Genes: aalo17_RS12110 [WP_067559911_1]

2. Cysteine transaminase irreversible (CYSTAi), EC 2.6.1.3
   L-Glutamate + Mercaptopyruvate → 2-Oxoglutarate + L-Cysteine  (cytosol)

3. SCYSSL (SCYSSL_1)
   2 Reduced glutathione + S-Sulfo-L-cysteine ⇌ L-Cysteine + Oxidized glutathione + H+ + Sulfite  (cytosol)

4. Biomass reaction (Growth)
   0.000215957 10-Formyltetrahydrofolate + 0.497466 L-Alanine + 0.000215957 S-Adenosyl-L-methionine + 0.286451 L-Arginine + 0.233442 L-Asparagine + 0.233442 L-Aspartate + 52.4155 ATP + 0.00504062 Calcium + 0.00504062 Chloride + 0.000557809 CoA + 9.68419e-05 Co2+ + 0.129292 CTP + 0.000686609 Cu2+ + 0.0886878 L-Cysteine + 0.0253397 DATP + 0.0261638 DCTP + 0.0261638 DGTP + 0.0253397 DTTP + 0.000215957 FAD + 0.00650293 Fe2+ + 0.00756142 Fe3+ + 0.254849 L-Glutamine + 0.254849 L-Glutamate + 0.59329 Glycine + 0.208303 GTP + 47.0666 H2O + 0.0917461 L-Histidine + 0.281354 L-Isoleucine + 0.189029 Potassium + 0.436303 L-Leucine + 0.332324 L-Lysine + 0.148832 L-Methionine + 0.00840103 Magnesium + 0.000215957 5,10-Methylenetetrahydrofolate + 0.000669178 Mn2+ + 9.68419e-05 Menaquinol 8 + 0.00177318 NAD+ + 0.000432883 NADP+ + 0.179414 L-Phenylalanine + 0.214074 L-Proline + 0.000215957 Pyridoxal 5'-phosphate + 0.000215957 Riboflavin + 0.208977 L-Serine + 0.004201 Sulfate + 0.000215957 5,6,7,8-Tetrahydrofolate + 0.000215957 Thiamine diphosphate + 0.245675 L-Threonine + 0.0550478 L-Tryptophan + 0.133541 L-Tyrosine + 0.0968419 Undecaprenyl-diphospho-N-acetylmuramoyl-(N-acetylglucosamine)-L-ala-D-glu-meso-2,6-diaminopimeloyl-D-ala-D-ala + 0.139553 UTP + 0.409798 L-Valine + 0.000330231 Zinc → 52.2462 ADP + 52.2462 H+ + 52.242 Phosphate + 0.749462 Diphosphate  (cytosol)

5. 3 hydroxyacyl CoA dehydratase  3 hydroxydodecanoyl CoA (ECOAH5_2)
   (S)-3-Hydroxydodecanoyl-CoA ⇌ H2O + Trans Dodec 2 enoyl CoA  (cytosol)
   Genes: aalo17_RS05355 [WP_067556547_1]

6. 3 hydroxyacyl CoA dehydrogenase  acetoacetyl CoA (HACD1_2)
   Acetoacetyl-CoA + H+ + NADH ⇌ NAD+ + S 3 Hydroxybutyryl CoA  (cytosol)
   Genes: aalo17_RS05350 [WP_067556544_1]

7. 3 hydroxyacyl CoA dehydratase  3 hydroxybutanoyl CoA (ECOAH1_2)
   S 3 Hydroxybutyryl CoA ⇌ Crotonoyl-CoA + H2O  (cytosol)
   Genes: aalo17_RS05355 [WP_067556547_1]

8. IMP cyclohydrolase (ICH), EC 3.5.4.10
   5-Formamido-1-(5-phospho-D-ribosyl)imidazole-4-carboxamide → H2O + IMP  (cytosol)
   Genes: purH [WP_067553958_1]

9. Acetohydroxy acid isomeroreductase (KARA1i), EC 1.1.1.86
   (S)-2-Acetolactate + H+ + NADPH → (R)-2,3-Dihydroxy-3-methylbutanoate + NADP+  (cytosol)
   Genes: ilvC [WP_067559258_1]

10. NADH oxidase (NOX), EC 1.6.3.3
   H+ + NADH + O2 → Hydrogen peroxide + NAD+  (cytosol)
   Genes: WP_067555122.1 and aalo17_RS02400 [WP_067555125_1]

11. Phosphoglycerate mutase (PGM_1), EC 5.4.2.12
   3-Phospho-D-glycerate ⇌ D-Glycerate 2-phosphate  (cytosol)
   Genes: aalo17_RS04185 [WP_067555940_1] or gpmI [WP_067558475_1]

12. Ferredoxin : nadp reductase (FRNDPR2r_1)
   H+ + NADH + 2 NADP+ + Ferredoxin (reduced form 4:2) → NAD+ + 2 NADPH + Ferredoxin (oxidized form 4:2)  (cytosol)
   Genes: gltA [WP_067556742_1]

13. Pyruvate synthase (POR_2)
   CoA + Pyruvate + Ferredoxin (oxidized form 4:2) ⇌ Acetyl-CoA + CO2 + H+ + Ferredoxin (reduced form 4:2)  (cytosol)
   Genes: nifJ [WP_067556921_1]

Genes: aalo17_RS12110, aalo17_RS05355, gltA, aalo17_RS05350, purH, ilvC, WP_067555122.1, aalo17_RS02400, aalo17_RS04185, gpmI, nifJ